Organism: Caryophanon latum. Proteins placed by automatic annotation (unreviewed entries).

Sub-pathway: prephenate from chorismate
Step 1 of 1: chorismate mutase (EC 5.4.99.5). Genes: A6K76_12475 (A0A1C0YQM7)
  chorismate = prephenate [RHEA:13897]

Pathway: prephenate biosynthesis (metabolic intermediate biosynthesis) in Caryophanon latum.
